Organism: Oryza rufipogon
Source: PlantRegMap (part 5 of 5)
Method: promoter scan with the factor's binding motif, no further support

Genes with the motif in their promoter, continued:
ORUFI03G16120, ORUFI11G15620, ORUFI03G18850, ORUFI05G23560, ORUFI06G23610, ORUFI02G01760, ORUFI06G22960, ORUFI02G22630, ORUFI05G14810, ORUFI05G19210, ORUFI09G15600, ORUFI01G04850, ORUFI08G23140, ORUFI02G08300, ORUFI06G11440, ORUFI05G26470, ORUFI11G06470, ORUFI06G26910, ORUFI03G01890, ORUFI06G08240, ORUFI06G03610, ORUFI01G19290, ORUFI03G10240, ORUFI07G14050, ORUFI08G22730,
ORUFI01G45280, ORUFI03G03690, ORUFI08G02450, ORUFI08G13090, ORUFI04G25410, ORUFI06G01690, ORUFI12G09790, ORUFI07G26150, ORUFI08G26010, ORUFI03G09760, ORUFI12G13350, ORUFI03G42420, ORUFI06G29220, ORUFI05G27830, ORUFI04G23700, ORUFI04G18910, ORUFI01G34390, ORUFI01G14340, ORUFI04G14400, ORUFI07G18300, ORUFI01G48260, ORUFI06G10660, ORUFI03G30400, ORUFI09G08760, ORUFI04G29690,
ORUFI03G23970, ORUFI01G37650, ORUFI10G02040, ORUFI09G03540, ORUFI12G20370, ORUFI04G23080, ORUFI12G05160, ORUFI05G03740, ORUFI01G23380, ORUFI03G06780, ORUFI03G22400, ORUFI07G13350, ORUFI07G00120, ORUFI08G03860, ORUFI11G03840, ORUFI05G03570, ORUFI10G05100, ORUFI01G10820, ORUFI10G01070, ORUFI02G22070, ORUFI04G24180, ORUFI06G18150, ORUFI07G03960, ORUFI11G18990, ORUFI10G09600,
ORUFI02G16770, ORUFI01G08050, ORUFI07G20120, ORUFI05G00690, ORUFI11G10150, ORUFI06G16310, ORUFI10G03790, ORUFI08G03020, ORUFI03G30930, ORUFI01G23900, ORUFI07G14370, ORUFI07G27240, ORUFI11G22450, ORUFI08G20980, ORUFI02G23750, ORUFI08G07950, ORUFI07G22070, ORUFI04G14610, ORUFI02G05370, ORUFI08G08200, ORUFI01G06880, ORUFI12G03890, ORUFI03G27030, ORUFI03G35730, ORUFI03G00700,
ORUFI06G28110, ORUFI01G39160, ORUFI07G12370, ORUFI07G06050, ORUFI09G00930, ORUFI03G31740, ORUFI04G18290, ORUFI05G15080, ORUFI04G20970, ORUFI05G28540, ORUFI10G18750, ORUFI03G01350, ORUFI02G06500, ORUFI11G19700, ORUFI12G16220, ORUFI04G31910, ORUFI02G16780, ORUFI06G16180, ORUFI07G23300, ORUFI11G11720, ORUFI06G21050, ORUFI12G05350, ORUFI07G26890, ORUFI01G34180, ORUFI10G19180,
ORUFI07G16060, ORUFI11G17090, ORUFI08G22470, ORUFI06G09430, ORUFI04G17890, ORUFI11G20350, ORUFI05G03680, ORUFI08G04300, ORUFI06G14980, ORUFI08G00780, ORUFI01G14330, ORUFI08G22440, ORUFI05G16580, ORUFI08G01790, ORUFI03G24480, ORUFI06G03300, ORUFI05G08530, ORUFI04G28580, ORUFI03G33590, ORUFI01G46290, ORUFI03G42150, ORUFI03G12470, ORUFI08G26520, ORUFI11G19340, EPlORUG00000001135,
ORUFI01G34520, ORUFI03G11990, ORUFI12G02580, ORUFI10G14760, ORUFI04G14380, ORUFI01G48860, ORUFI03G22480, ORUFI05G25680, ORUFI12G19020, ORUFI07G08660, ORUFI01G02210, ORUFI03G06210, ORUFI11G09090, ORUFI02G21890, ORUFI04G09420, ORUFI03G05350, ORUFI02G22580, ORUFI09G11260, ORUFI03G06380, ORUFI07G28310, ORUFI12G10570, ORUFI11G24380, ORUFI01G12130, ORUFI01G41260, ORUFI08G17790,
ORUFI04G19070, ORUFI06G27380, ORUFI05G09450, ORUFI02G08690, EPlORUG00000000642, ORUFI12G13520, ORUFI11G19830, ORUFI12G05040, ORUFI11G24290, ORUFI04G16290, ORUFI04G28230, ORUFI10G18760, ORUFI03G27340, ORUFI02G13050, ORUFI04G19730, ORUFI11G02710, ORUFI06G17480, ORUFI05G23850, ORUFI01G25550, ORUFI05G25580, ORUFI06G27210, ORUFI01G08540, ORUFI07G13250, ORUFI09G16820, ORUFI05G13550,
ORUFI09G09120, ORUFI03G23590, ORUFI04G26360, ORUFI04G14640, ORUFI03G13740, ORUFI03G18650, ORUFI07G02870, ORUFI03G34990, ORUFI09G06240, ORUFI01G04250, ORUFI11G12510, ORUFI02G20930, ORUFI01G12080, ORUFI03G39900, EPlORUG00000002879, ORUFI05G30080, ORUFI08G26510, ORUFI03G24620, ORUFI03G19020, ORUFI01G04680, ORUFI10G09260, ORUFI06G05030, ORUFI10G08530, ORUFI07G20770, ORUFI05G05100,
ORUFI03G12460, ORUFI02G01200, ORUFI02G12890, ORUFI04G22010, ORUFI02G01710, ORUFI09G10720, ORUFI08G19830, ORUFI11G23760, ORUFI10G13080, ORUFI05G23770, ORUFI04G17670, ORUFI03G14450, ORUFI06G01500, ORUFI04G08300, ORUFI04G14500, ORUFI11G04650, ORUFI02G21970, ORUFI08G11540, ORUFI01G48010, ORUFI12G19050, ORUFI10G17070, ORUFI03G27980, ORUFI04G21760, ORUFI03G06590, ORUFI04G23350,
ORUFI08G07580, ORUFI07G08650, ORUFI02G18300, ORUFI06G16760, ORUFI03G18060, ORUFI08G22890, ORUFI03G06110, ORUFI04G24120, ORUFI08G08260, ORUFI01G38850, ORUFI08G03030, ORUFI01G06390, ORUFI01G34170, ORUFI10G19190, ORUFI01G22130, ORUFI03G21800, ORUFI01G44040, ORUFI02G34550, ORUFI09G11190, ORUFI07G00630, ORUFI07G06490, ORUFI06G03580, ORUFI11G20450, ORUFI09G12360, ORUFI05G00640,
ORUFI03G06230, ORUFI11G01130, ORUFI02G07110, ORUFI03G27430, ORUFI11G13280, ORUFI06G19050, ORUFI09G21010, ORUFI06G25050, ORUFI01G42200, ORUFI09G18330, ORUFI08G22320, ORUFI06G12420, ORUFI03G29210, ORUFI06G23360, ORUFI03G17620, ORUFI08G09610, ORUFI06G05130, ORUFI10G13300, ORUFI02G01080, ORUFI05G26600, ORUFI08G08550, ORUFI07G14010, ORUFI02G33960, ORUFI11G08860, ORUFI06G02790,
ORUFI12G12330, ORUFI01G29090, ORUFI07G02210, ORUFI04G09430, ORUFI08G17420, ORUFI01G28180, ORUFI09G00580, ORUFI06G26600, ORUFI11G23580, ORUFI03G36440, ORUFI04G17840, ORUFI07G06410, ORUFI04G30060, ORUFI04G26830, ORUFI02G24430, ORUFI11G10120, ORUFI02G00630, ORUFI01G22140, ORUFI07G06880, ORUFI05G04870, ORUFI11G02160, ORUFI09G15140, ORUFI02G40040, ORUFI09G05620, ORUFI05G22320,
ORUFI04G31040, ORUFI03G11040, ORUFI02G07870, ORUFI07G21320, ORUFI01G27980, ORUFI05G20730, ORUFI06G26700, ORUFI04G23110, ORUFI11G24540, ORUFI01G19540, ORUFI04G09580, ORUFI11G00170, ORUFI08G01220, ORUFI06G05160, ORUFI03G00800, ORUFI11G14640, ORUFI10G00700, ORUFI04G15840, ORUFI11G13610, ORUFI02G19110, ORUFI01G40870, ORUFI03G31730, ORUFI04G03520, ORUFI11G21120, ORUFI06G24520,
ORUFI05G17420, ORUFI10G16930, ORUFI03G25880, ORUFI07G07490, ORUFI03G38180, ORUFI04G31070, ORUFI07G18960, ORUFI02G24680, ORUFI02G01730, ORUFI07G12210, ORUFI05G16060, ORUFI11G23990, ORUFI01G10470, ORUFI04G19650, ORUFI04G10660, ORUFI02G21480, ORUFI08G24700, EPlORUG00000002774, ORUFI12G19110, ORUFI09G16990, ORUFI04G03040, ORUFI10G09100, ORUFI06G27740, ORUFI12G01380, ORUFI04G31060,
ORUFI08G12570, ORUFI07G02050, ORUFI07G16580, ORUFI03G37740, ORUFI10G04720, ORUFI07G26310, ORUFI08G02700, ORUFI12G10850, ORUFI01G06440, ORUFI03G34190, ORUFI07G24030, ORUFI01G23650, ORUFI01G13820, ORUFI02G21470, ORUFI08G16830, ORUFI12G19830, ORUFI04G09910, ORUFI10G02670, ORUFI01G10040, ORUFI10G02360, ORUFI12G01490, ORUFI07G24560, ORUFI03G12740, ORUFI04G17660, ORUFI03G06660,
ORUFI07G09320, ORUFI07G05850, ORUFI11G10290, ORUFI04G26210, ORUFI08G23300, ORUFI11G20990, ORUFI03G02510, ORUFI07G03480, ORUFI01G35120, ORUFI05G00780, ORUFI05G20960, ORUFI02G18540, ORUFI07G27470, ORUFI07G18520, ORUFI04G14680, ORUFI05G15960, ORUFI12G19790, ORUFI12G12670, ORUFI04G07900, ORUFI07G26580, ORUFI01G43190, ORUFI02G40080, ORUFI02G07760, ORUFI11G19930, ORUFI05G14260,
ORUFI04G14520, ORUFI08G23240, ORUFI12G06740, ORUFI01G36560, ORUFI05G18780, ORUFI04G32600, ORUFI10G16260, ORUFI10G12200, ORUFI12G05620, ORUFI12G21360, ORUFI04G15270, ORUFI06G11570, ORUFI02G14180, ORUFI03G02680, ORUFI12G05380, ORUFI01G23960, ORUFI08G06150, ORUFI10G03470, ORUFI11G04640, ORUFI10G10410, ORUFI01G10350, ORUFI03G12070, ORUFI09G00760, ORUFI01G14780, ORUFI02G05720,
ORUFI04G18550, ORUFI03G10420, EPlORUG00000000034, ORUFI07G20400, ORUFI03G08120, ORUFI01G15730, ORUFI09G16730, ORUFI03G38000, ORUFI01G34270, ORUFI02G10510, ORUFI04G24790, ORUFI10G11680, ORUFI02G05990, ORUFI06G21990, ORUFI02G04100, ORUFI02G18760, ORUFI01G24210, ORUFI02G33570, ORUFI03G15680, ORUFI06G00200, ORUFI11G00490, ORUFI02G36440, ORUFI09G11040, ORUFI11G08320, ORUFI05G02330,
ORUFI07G05190, ORUFI02G18230, ORUFI01G18080, ORUFI05G05620, ORUFI01G08950, ORUFI08G19360, ORUFI11G03280, ORUFI01G34080, ORUFI10G16090, ORUFI02G27560, ORUFI02G38610, EPlORUG00000000004, ORUFI02G12910, ORUFI01G23820, ORUFI04G01760, ORUFI02G29570, ORUFI11G17260, ORUFI03G42650, ORUFI12G10040, ORUFI05G03320, ORUFI07G15660, ORUFI03G39450, ORUFI04G24970, ORUFI04G14970, ORUFI12G01740,
ORUFI06G08320, ORUFI05G26540, ORUFI03G33850, ORUFI05G03550, ORUFI11G05760, ORUFI04G06510, ORUFI02G17830, ORUFI01G11610, ORUFI12G02700, ORUFI10G11330, ORUFI08G19300, ORUFI03G41150, ORUFI01G45410, ORUFI05G28460, ORUFI07G11230, ORUFI07G23180, ORUFI11G11690, ORUFI10G08720, ORUFI02G27400, ORUFI01G03590, ORUFI01G12560, ORUFI01G46980, ORUFI03G27860, ORUFI01G10760, ORUFI11G19380,
ORUFI04G17980, ORUFI10G11220, ORUFI11G02890, ORUFI05G28870, ORUFI12G19150, ORUFI03G34070, ORUFI06G04460, ORUFI06G12990, ORUFI09G04030, ORUFI08G11840, ORUFI06G00820, ORUFI04G32250, ORUFI04G14320, ORUFI05G06980, ORUFI08G19980, ORUFI11G12180, ORUFI10G20970, ORUFI01G30090, ORUFI09G05180, ORUFI08G13980, ORUFI12G07980, ORUFI06G23670, ORUFI10G16080, ORUFI04G09600, ORUFI05G10140,
ORUFI01G06580, ORUFI08G24010, ORUFI01G21470, ORUFI08G18970, ORUFI03G20490, ORUFI06G03270, ORUFI08G25860, ORUFI03G15620, ORUFI01G47060, ORUFI03G34430, ORUFI04G22360, ORUFI02G34580, ORUFI05G23260, ORUFI10G16420, ORUFI12G21770, ORUFI08G12770, ORUFI07G16710, ORUFI04G20930, ORUFI02G31980, ORUFI02G37180, ORUFI12G00580, ORUFI12G14150, ORUFI07G27110, ORUFI02G36460, ORUFI07G04210,
ORUFI08G23270, ORUFI03G17100, ORUFI07G07710, ORUFI02G22920, ORUFI01G17890, ORUFI06G23520, ORUFI03G16410, ORUFI07G19800, ORUFI04G00120, EPlORUG00000002732, ORUFI01G47980, ORUFI06G00730, ORUFI08G18070, ORUFI04G11730, ORUFI08G07390, ORUFI06G14280, ORUFI11G04660, ORUFI12G19450, ORUFI08G21980, ORUFI02G10670, ORUFI03G28500, ORUFI10G15050, ORUFI03G24700, ORUFI09G12350, ORUFI02G14140,
ORUFI06G29540, ORUFI01G49060, ORUFI05G07330, ORUFI01G09650, ORUFI01G19420, ORUFI04G09440, ORUFI01G28250, ORUFI04G26930, ORUFI05G28220, ORUFI11G23870, ORUFI03G42140, ORUFI11G15830, ORUFI09G19280, ORUFI04G21590, ORUFI04G01490, ORUFI06G07730, ORUFI07G09340, ORUFI10G19440, ORUFI02G36980, ORUFI03G39950, ORUFI03G33660, ORUFI05G05650, ORUFI01G09090, ORUFI02G27460, ORUFI01G44380,
ORUFI12G12260, ORUFI04G03600, ORUFI04G02460, ORUFI01G12370, ORUFI12G22550, ORUFI08G15940, ORUFI04G02470, ORUFI08G24200, ORUFI05G21840, ORUFI05G28780, ORUFI11G21000, ORUFI10G07220, ORUFI08G13660, ORUFI05G06350, ORUFI12G13590, ORUFI06G22790, ORUFI08G13790, ORUFI02G03840, ORUFI04G17160, ORUFI04G26140, ORUFI05G01950, ORUFI11G03180, ORUFI01G16810, ORUFI10G17310, ORUFI11G14970,
ORUFI11G11840, ORUFI10G08410, ORUFI03G36830, ORUFI06G27150, ORUFI06G14220, ORUFI12G20690, ORUFI01G00670, ORUFI08G22740, ORUFI03G25180, ORUFI04G00110, ORUFI03G37350, ORUFI03G02400, ORUFI03G28020, ORUFI12G19390, ORUFI01G44860, ORUFI04G06410, ORUFI03G07090, ORUFI12G00380, ORUFI11G14650, ORUFI10G11080, ORUFI12G02370, ORUFI06G28380, ORUFI07G04450, ORUFI11G01580, ORUFI11G19100,
ORUFI08G00850, ORUFI06G18490, ORUFI02G10770, ORUFI04G09530, ORUFI12G19310, ORUFI09G15980, ORUFI07G26900, ORUFI08G15460, ORUFI03G31280, ORUFI07G05370, ORUFI03G04550, ORUFI03G08080, ORUFI06G02410, ORUFI01G00510, ORUFI03G10090, ORUFI07G15490, ORUFI01G12210, ORUFI05G19750, ORUFI02G12490, ORUFI04G01850, ORUFI03G26320, ORUFI03G39330, ORUFI06G06700, ORUFI06G07980, ORUFI08G14390,
ORUFI02G15040, ORUFI06G14120, ORUFI06G24420, ORUFI01G20060, ORUFI04G04570, ORUFI01G35860, ORUFI08G00920, ORUFI12G04230, ORUFI04G11330, ORUFI05G10900, ORUFI06G28010, ORUFI10G20340, ORUFI06G12980, ORUFI07G25800, ORUFI01G29160, ORUFI02G12400, ORUFI03G17780, ORUFI04G14480, ORUFI01G37640, ORUFI10G13780, ORUFI02G13320, ORUFI11G04080, ORUFI07G24510, ORUFI06G26150, ORUFI01G19150,
ORUFI05G24950, ORUFI03G21840, ORUFI02G02240, ORUFI01G48150, ORUFI10G03130, ORUFI07G15830, ORUFI01G04530, ORUFI09G16270, ORUFI12G02820, ORUFI04G32480, ORUFI06G03280, ORUFI09G18050, ORUFI07G10360, ORUFI09G08460, ORUFI01G49390, ORUFI07G22640, ORUFI03G17770, ORUFI01G20860, ORUFI07G03910, ORUFI03G28310, ORUFI01G03660, ORUFI10G13830, ORUFI07G14160, EPlORUG00000000310, ORUFI01G17210,
ORUFI02G06920, ORUFI01G17250, ORUFI03G03390, ORUFI06G06600, ORUFI11G08960, ORUFI07G21290, ORUFI05G18540, ORUFI04G27350, ORUFI05G27990, ORUFI02G32280, ORUFI03G01810, ORUFI02G38590, ORUFI02G30140, ORUFI11G07430, ORUFI02G38710, ORUFI08G13700, ORUFI01G31090, ORUFI07G17130, ORUFI11G12310, ORUFI04G08010, ORUFI02G11590, ORUFI02G34790, ORUFI02G08010, ORUFI06G04720, ORUFI02G09050,
ORUFI03G26000, ORUFI04G25030, ORUFI01G28290, ORUFI08G23620, ORUFI11G24220, ORUFI12G22260, ORUFI10G16460, ORUFI07G11290, ORUFI03G04070, ORUFI10G17670, ORUFI09G09140, ORUFI08G18940, ORUFI07G04510, ORUFI06G00900, ORUFI02G21950, ORUFI03G13990, ORUFI10G15260, ORUFI07G01960, EPlORUG00000002988, ORUFI12G10390, ORUFI03G11670, ORUFI03G13550, ORUFI02G06230, ORUFI04G27840, ORUFI12G11070,
ORUFI08G00370, ORUFI12G15730, ORUFI01G28810, ORUFI09G17860, ORUFI05G13640, ORUFI02G35420, ORUFI03G14800, ORUFI04G22200, ORUFI02G40230, ORUFI08G19270, ORUFI02G01740, ORUFI07G20760, ORUFI08G03970, ORUFI09G03290, ORUFI07G05120, ORUFI01G19090, ORUFI05G13220, ORUFI05G16680, ORUFI08G09900, ORUFI03G14520, ORUFI03G28100, ORUFI03G30030, ORUFI01G24760, ORUFI01G28930, ORUFI03G35490,
ORUFI06G18980, ORUFI11G12470, ORUFI02G21660, ORUFI07G07650, ORUFI02G38350, ORUFI10G01890, ORUFI11G00800, ORUFI01G45540, ORUFI12G09830, ORUFI01G08740, ORUFI10G19000, ORUFI10G13530, ORUFI04G31240, ORUFI05G07350, ORUFI11G16770, ORUFI01G00750, ORUFI06G04890, ORUFI03G30910, ORUFI01G38890, ORUFI10G08610, ORUFI08G03400, ORUFI03G27320, ORUFI06G06470, ORUFI02G24560, ORUFI02G17460,
ORUFI03G19700, ORUFI02G30570, ORUFI01G44650, ORUFI08G14270, ORUFI07G23790, ORUFI09G14620, ORUFI02G31830, ORUFI08G03560, ORUFI06G10770, ORUFI01G07850, ORUFI02G11610, ORUFI12G03830, ORUFI04G19710, ORUFI01G15480, EPlORUG00000000327, ORUFI02G14710, ORUFI04G30640, ORUFI06G11560, ORUFI04G13820, ORUFI03G41520, ORUFI06G05640, ORUFI01G13640, ORUFI03G00110, ORUFI04G30180, ORUFI04G03630,
ORUFI11G21570, ORUFI02G14740, ORUFI04G30570, ORUFI09G12220, ORUFI09G17850, ORUFI03G26590, ORUFI05G20280, ORUFI01G11100, ORUFI12G18450, ORUFI12G21040, ORUFI10G01050, ORUFI02G03370, ORUFI04G10690, ORUFI04G22970, ORUFI05G19000, ORUFI10G01170, ORUFI09G16930, ORUFI03G00580, ORUFI07G26790, ORUFI02G40110, ORUFI09G15260, ORUFI01G14760, ORUFI04G21050, ORUFI02G25610, ORUFI01G41270,
ORUFI03G30290, ORUFI10G07060, ORUFI11G09880, ORUFI01G24470, ORUFI01G36720, ORUFI06G22190, ORUFI12G05950, ORUFI10G11890, ORUFI11G05780, ORUFI02G12620, ORUFI01G06630, ORUFI06G09150, ORUFI07G18500, ORUFI02G38230, ORUFI03G39080, EPlORUG00000003211, ORUFI01G36650, ORUFI02G20530, ORUFI02G27850, ORUFI01G06220, ORUFI09G06560, ORUFI11G19620, EPlORUG00000001419, ORUFI01G44340, ORUFI06G09450,
ORUFI11G18370, ORUFI01G31080, ORUFI06G04260, ORUFI01G48270, ORUFI08G03360, ORUFI12G04370, ORUFI06G12570, ORUFI08G01450, ORUFI05G09000, ORUFI07G19960, ORUFI07G06360, ORUFI01G41740, ORUFI08G24600, ORUFI08G03130, ORUFI06G25710, ORUFI12G17150, ORUFI01G47040, ORUFI06G11740, ORUFI02G21980, ORUFI01G21350, ORUFI03G01250, ORUFI10G20150, ORUFI01G45750, ORUFI05G05130, ORUFI04G14930,
ORUFI05G15140, ORUFI10G10220, ORUFI03G22510, ORUFI11G02690, ORUFI07G19080, ORUFI07G25770, ORUFI06G10310, ORUFI03G36480, ORUFI01G19260, ORUFI05G24140, ORUFI08G17650, ORUFI01G43540, ORUFI11G16620, ORUFI04G19040, ORUFI12G04860, ORUFI12G10240, ORUFI02G18590, ORUFI07G07440, ORUFI07G14080, ORUFI12G10550, ORUFI03G18480, ORUFI01G10850, ORUFI09G20040, ORUFI08G16450, ORUFI01G37300,
ORUFI08G09700, ORUFI01G46350, ORUFI10G14830, ORUFI06G28080, ORUFI07G13280, ORUFI02G26470, ORUFI01G22700, ORUFI04G17540, ORUFI02G07900, ORUFI05G02270, ORUFI02G18690, ORUFI03G38470, ORUFI02G38020, ORUFI12G03620, ORUFI03G08630, ORUFI02G18870, ORUFI06G01180, ORUFI06G02760, ORUFI12G05130, ORUFI02G38860, ORUFI11G02630, ORUFI09G14930, ORUFI04G29830, ORUFI06G15540, ORUFI01G16820,
ORUFI03G07660, ORUFI01G11980, ORUFI02G07430, ORUFI04G12840, ORUFI03G30060, ORUFI03G20830, ORUFI12G22210, ORUFI06G19590, ORUFI01G22210, ORUFI04G01470, ORUFI02G23160, ORUFI07G03200, ORUFI03G21230, ORUFI02G25700, ORUFI01G27550, ORUFI12G17880, ORUFI10G09060, ORUFI04G14370, ORUFI01G06130, ORUFI05G28520, ORUFI04G07990, ORUFI09G18150, ORUFI11G10110, ORUFI07G23770, ORUFI06G03490,
ORUFI10G04210, ORUFI07G13460, ORUFI10G15950, ORUFI01G22730, ORUFI09G07750, ORUFI07G04200, ORUFI02G20200, ORUFI04G08900, ORUFI04G26690, ORUFI02G34600, ORUFI03G21060, ORUFI05G30060, ORUFI09G10340, ORUFI11G16060, ORUFI03G15910, ORUFI11G19960, ORUFI04G19580, ORUFI11G23920, ORUFI06G12670, ORUFI08G14450, ORUFI06G13210, ORUFI04G13540, ORUFI08G01180, ORUFI12G07100, ORUFI01G39090,
ORUFI03G21200, ORUFI12G11340, ORUFI05G06990, ORUFI11G25440, ORUFI09G17220, ORUFI09G22160, ORUFI02G25240, ORUFI01G28480, ORUFI03G19130, EPlORUG00000002922, EPlORUG00000003029, ORUFI01G40820, ORUFI04G14540, ORUFI12G18220, ORUFI11G08460, ORUFI12G04180, ORUFI05G17730, ORUFI02G25570, ORUFI06G14150, ORUFI02G08470, ORUFI01G23860, EPlORUG00000000595, ORUFI01G10500, ORUFI05G18800, ORUFI12G00450,
ORUFI05G25060, ORUFI07G22090, ORUFI01G23990, ORUFI08G07070, ORUFI04G25080, ORUFI07G21870, ORUFI11G25570, ORUFI12G22240, ORUFI03G09130, ORUFI05G24840, ORUFI04G24430, ORUFI02G40210, ORUFI10G17810, ORUFI05G28900, ORUFI09G07930, ORUFI11G22480, ORUFI10G09160, ORUFI01G05530, ORUFI06G15420, ORUFI07G04850, ORUFI10G16390, ORUFI02G18550, ORUFI07G10570, ORUFI01G00790, ORUFI12G18120,
ORUFI11G21170, ORUFI04G23630, ORUFI07G14250, ORUFI10G01240, ORUFI07G01660, ORUFI03G34820, ORUFI02G31820, ORUFI02G37930, ORUFI02G39540, ORUFI07G15170, ORUFI02G00940, ORUFI03G36750, ORUFI11G03950, ORUFI09G20700, ORUFI06G06370, ORUFI02G00270, ORUFI12G14830, ORUFI02G38440, ORUFI02G04900, ORUFI03G00940, ORUFI12G15790, ORUFI06G03110, ORUFI01G12650, ORUFI07G24430, ORUFI06G28770,
ORUFI11G03120, ORUFI01G20660, ORUFI12G05700, ORUFI03G15550, ORUFI01G22160, ORUFI09G01720, ORUFI12G21220, ORUFI08G02900, ORUFI02G30480, ORUFI06G01780, ORUFI02G13950, ORUFI10G07910, ORUFI04G32090, ORUFI08G17850, ORUFI10G02710, ORUFI04G09510, ORUFI04G08020, ORUFI06G12290, ORUFI03G07310, ORUFI02G22220, ORUFI09G14190, ORUFI09G15580, ORUFI05G28690, ORUFI02G06710, ORUFI11G01390,
ORUFI11G18120, ORUFI08G12590, ORUFI01G08890, ORUFI03G35980, ORUFI01G29360, ORUFI04G30230, ORUFI10G18820, ORUFI08G07700, ORUFI06G25730, ORUFI07G12650, ORUFI02G29430, ORUFI07G25360, ORUFI05G27600, ORUFI05G05800, ORUFI09G10280, ORUFI10G19960, ORUFI01G45020, ORUFI07G25390, ORUFI07G14860, ORUFI02G24030, ORUFI01G40540, ORUFI01G06290, ORUFI08G07280, ORUFI05G03750, ORUFI07G24140,
ORUFI01G44780, ORUFI06G10870, ORUFI04G31340, ORUFI07G19630, ORUFI03G31150, ORUFI03G25660, ORUFI11G17020, ORUFI07G24720, ORUFI10G04300, ORUFI03G00910, ORUFI01G25730, ORUFI01G04400, ORUFI03G24110, ORUFI04G07490, ORUFI05G08790, ORUFI07G25490, ORUFI01G01290, ORUFI01G10970, ORUFI03G05910, ORUFI03G38130, ORUFI03G36120, ORUFI08G01270, ORUFI06G08270, ORUFI03G41900, ORUFI09G18790,
ORUFI02G09890, ORUFI11G15370, ORUFI01G29840, ORUFI02G04600, ORUFI04G00870, ORUFI08G12410, ORUFI04G15580, ORUFI05G22900, ORUFI06G05340, ORUFI10G15120, ORUFI04G21540, ORUFI03G20440, ORUFI08G18600, ORUFI06G09690, ORUFI02G21570, ORUFI12G19010, ORUFI01G06910, ORUFI07G18420, ORUFI08G01210, ORUFI02G21690, ORUFI07G23390, ORUFI01G09370, ORUFI11G14390, ORUFI07G12460, ORUFI03G29260,
ORUFI10G02960, ORUFI04G24570, ORUFI01G20900, ORUFI01G32910, ORUFI09G05170, ORUFI12G18760, ORUFI03G43000, ORUFI05G02840, ORUFI12G17220, ORUFI08G03520, ORUFI11G17720, ORUFI06G13380, ORUFI12G17130, ORUFI08G16710, ORUFI07G03130, ORUFI08G04590, ORUFI01G25380, ORUFI09G07910, ORUFI05G22850, ORUFI10G06260, ORUFI11G11790, ORUFI01G29630, ORUFI04G07700, ORUFI03G40930, ORUFI10G07360,
ORUFI11G21490, ORUFI03G37720, ORUFI01G09550, ORUFI11G02090, ORUFI07G13670, ORUFI06G29500, ORUFI05G27440, ORUFI06G26170, ORUFI07G15120, ORUFI02G20790, ORUFI02G29270, ORUFI05G12640, ORUFI04G15620, ORUFI01G03290, ORUFI01G34300, ORUFI07G25990, ORUFI01G11110, ORUFI01G22060, ORUFI04G09990, ORUFI07G24260, ORUFI02G12770, ORUFI06G01320, ORUFI01G03880, ORUFI01G16880, ORUFI01G47760,
ORUFI04G23680, ORUFI12G19740, ORUFI03G38370, ORUFI05G23610, ORUFI05G18740, ORUFI01G42040, ORUFI11G16000, ORUFI07G22330, ORUFI04G04940, ORUFI04G12060, ORUFI01G12960, ORUFI02G12830, ORUFI02G02980, ORUFI10G05110, ORUFI05G23700, ORUFI03G33710, ORUFI06G01330, ORUFI01G39450, ORUFI02G06160, ORUFI04G15140, ORUFI08G11060, ORUFI06G11260, ORUFI05G26860, ORUFI01G09720, ORUFI01G21990,
ORUFI05G10160, ORUFI03G37960, ORUFI01G19710, ORUFI02G18340, ORUFI01G09870, ORUFI04G09390, ORUFI10G17860, ORUFI10G17920, ORUFI01G01870, ORUFI12G05530, ORUFI05G16040, ORUFI08G15000, ORUFI06G02950, ORUFI09G11300, ORUFI01G48580, ORUFI07G07970, ORUFI02G19810, ORUFI02G03930, ORUFI06G10610, ORUFI07G01500, ORUFI12G05690, ORUFI07G00530, ORUFI02G20130, ORUFI09G01180, ORUFI01G09610,
ORUFI06G01220, ORUFI05G03620, ORUFI09G11130, ORUFI06G15970, ORUFI12G08610, ORUFI12G17070, ORUFI09G18560, ORUFI06G24340, ORUFI01G02860, ORUFI02G02520, ORUFI04G02020, ORUFI02G23170, ORUFI08G26000, ORUFI05G03360, ORUFI03G14700, ORUFI06G10300, ORUFI07G08510, ORUFI05G24690, ORUFI04G10050, ORUFI05G03610, ORUFI03G33040, ORUFI10G18980, ORUFI03G24790, ORUFI05G02770, ORUFI03G41470,
ORUFI06G09660, ORUFI01G44090, ORUFI02G35440, ORUFI03G24990, ORUFI09G18280, ORUFI06G25590, ORUFI07G02660, ORUFI03G29920, ORUFI01G04980, ORUFI03G39290, ORUFI06G01560, ORUFI06G13770, ORUFI10G12150, ORUFI03G27540, ORUFI11G04110, ORUFI11G15350, ORUFI10G17710, ORUFI04G04030, ORUFI12G12190, ORUFI01G35440, ORUFI02G15050, ORUFI01G22310, ORUFI05G15510, ORUFI12G00220, ORUFI12G15690,
ORUFI09G20650, ORUFI06G09780, ORUFI01G33050, ORUFI02G22980, ORUFI12G03900, ORUFI09G16620, ORUFI08G16260, ORUFI02G27380, ORUFI08G21680, ORUFI12G21890, ORUFI01G12220, ORUFI12G14390, ORUFI12G18270, ORUFI10G11240, ORUFI02G35630, ORUFI05G16600, ORUFI02G12630, ORUFI08G09580, ORUFI11G18040, ORUFI06G23810, ORUFI04G18300, ORUFI03G34570, ORUFI05G12340, ORUFI04G07070, ORUFI04G08450,
ORUFI01G02830, ORUFI03G18420, ORUFI11G24210, ORUFI10G11710, ORUFI09G20860, ORUFI11G12670, ORUFI03G03980, ORUFI11G21980, ORUFI06G01110, ORUFI02G21860, ORUFI05G01990, ORUFI05G00950, ORUFI07G02980, ORUFI10G13170, ORUFI11G17310, ORUFI02G28010, ORUFI02G07200, ORUFI08G15860, ORUFI07G03600, ORUFI03G07050, ORUFI02G27610, EPlORUG00000002434, ORUFI03G12690, ORUFI07G06510, ORUFI03G20200,
ORUFI12G13430, EPlORUG00000000050, ORUFI07G14020, ORUFI09G06080, ORUFI06G07420, ORUFI10G12650, ORUFI06G24160, ORUFI02G09880, ORUFI04G10330, ORUFI02G24820, ORUFI02G33410, ORUFI11G07920, ORUFI01G01900, ORUFI10G19790, ORUFI09G09320, ORUFI06G06560, ORUFI08G01750, ORUFI12G02330, ORUFI03G42750, ORUFI11G21920, ORUFI10G09790, ORUFI03G07960, ORUFI04G24770, ORUFI02G10500, ORUFI08G21310,
ORUFI03G39660, ORUFI01G36800, ORUFI06G25240, ORUFI08G02770, ORUFI07G06440, ORUFI01G13660, ORUFI02G04780, ORUFI02G11480, ORUFI06G06850, ORUFI06G20370, ORUFI03G35610, ORUFI09G03180, ORUFI08G20400, ORUFI08G08770, ORUFI03G24240, ORUFI02G23890, ORUFI05G11400, ORUFI01G31990, ORUFI02G38000, ORUFI01G08250, ORUFI04G00510, ORUFI01G09950, ORUFI08G12610, ORUFI11G19920, ORUFI04G27860,
ORUFI10G14190, ORUFI04G07480, ORUFI09G02840, ORUFI07G13210, ORUFI10G18620, ORUFI06G18210, ORUFI02G18030, ORUFI02G22860, ORUFI12G16870, ORUFI02G09430, ORUFI06G09990, ORUFI03G13520, ORUFI06G21600, ORUFI01G10510, ORUFI03G18230, ORUFI09G15430, ORUFI06G00980, ORUFI01G40760, ORUFI06G13570, ORUFI04G14250, ORUFI11G21220, ORUFI05G06300, ORUFI02G12390, ORUFI02G32830, ORUFI03G22360,
ORUFI01G35780, ORUFI05G10870, ORUFI01G04280, ORUFI07G03360, ORUFI10G04880, ORUFI04G05340, ORUFI06G08480, ORUFI06G04820, ORUFI08G16160, ORUFI02G01380, ORUFI02G19740, ORUFI08G09560, ORUFI04G05100, ORUFI02G32750, ORUFI05G28930, ORUFI07G27820, ORUFI08G06440, ORUFI05G23080, ORUFI01G06090, ORUFI11G18030, ORUFI08G24330, ORUFI08G16630, ORUFI06G14700, ORUFI05G04230, ORUFI10G15380,
ORUFI09G15970, ORUFI05G26010, ORUFI08G01940, ORUFI01G24380, ORUFI01G06480, EPlORUG00000003110, ORUFI10G04190, ORUFI07G06640, ORUFI01G03000, ORUFI05G06160, ORUFI05G27320, ORUFI03G36990, ORUFI05G17100, ORUFI05G25280, ORUFI06G09000, ORUFI07G07560, ORUFI01G48750, ORUFI11G17730, ORUFI03G02470, ORUFI04G03050, ORUFI01G46450, ORUFI06G17810, ORUFI08G01010, ORUFI02G06050, ORUFI05G04300,
ORUFI03G08130, ORUFI10G20230, ORUFI01G27250, ORUFI11G13070, ORUFI12G11490, ORUFI02G07670, ORUFI01G05740, ORUFI04G00020, ORUFI01G17750, ORUFI05G10370, ORUFI05G27660, ORUFI02G31500, ORUFI01G08160, ORUFI06G09740, ORUFI07G28100, ORUFI06G27370, ORUFI03G06550, ORUFI05G15780, ORUFI08G17310, ORUFI11G11160, ORUFI06G20590, ORUFI08G16230, ORUFI06G17770, ORUFI06G08060, ORUFI12G13550,
ORUFI04G00710, ORUFI12G14200, ORUFI06G10440, ORUFI11G15520, ORUFI03G31260, ORUFI02G02550, ORUFI12G03380, ORUFI01G25880, ORUFI01G02560, ORUFI04G14110, ORUFI07G20710, ORUFI07G10200, ORUFI10G17940, ORUFI01G16480, ORUFI02G21350, ORUFI03G30140, ORUFI12G14880, ORUFI04G12030, ORUFI01G04210, ORUFI04G09730, ORUFI03G14860, ORUFI11G18200, ORUFI02G17910, ORUFI07G26230, ORUFI05G12500,
ORUFI06G25010, ORUFI08G07040, ORUFI06G06440, ORUFI02G12430, ORUFI06G29710, ORUFI10G15930, ORUFI01G10430, ORUFI08G05160, ORUFI03G02580, ORUFI08G16380, ORUFI03G06760, ORUFI10G14220, ORUFI03G15370, ORUFI02G31530, ORUFI11G18500, ORUFI01G04350, ORUFI05G29080, ORUFI01G13990, ORUFI07G23890, ORUFI02G13520, ORUFI05G04980, ORUFI03G09070, ORUFI06G02780, ORUFI12G21450, ORUFI06G07890,
ORUFI10G17130, ORUFI03G18750, ORUFI04G00600, ORUFI09G01500, ORUFI07G02690, ORUFI12G04280, ORUFI03G11140, ORUFI02G32290, ORUFI02G23010, ORUFI04G13500, ORUFI11G18680, ORUFI08G23510, ORUFI11G03170, ORUFI08G10100, ORUFI04G14180, ORUFI01G10120, ORUFI11G06940, ORUFI08G24120, ORUFI12G00240, ORUFI09G08740, ORUFI08G25410, ORUFI11G11580, ORUFI02G07080, ORUFI01G02310, ORUFI04G05630,
ORUFI01G09790, ORUFI02G04070, ORUFI06G05970, ORUFI11G21210, ORUFI05G11790, ORUFI01G03180, ORUFI03G08450, ORUFI04G29740, ORUFI06G13690, ORUFI03G00430, ORUFI07G06370, ORUFI02G31290, ORUFI02G39280, ORUFI12G18420, ORUFI07G21710, ORUFI07G04230, ORUFI06G27430, ORUFI05G24760, ORUFI05G13270, ORUFI01G48230, ORUFI03G14240, ORUFI08G16510, ORUFI08G14170, EPlORUG00000002947, ORUFI05G03530,
ORUFI06G28790, ORUFI07G26170, ORUFI03G15210, ORUFI12G08800, ORUFI05G03120, ORUFI06G06130, ORUFI08G05270, ORUFI06G20660, ORUFI02G24690, ORUFI05G10840, ORUFI05G25720, ORUFI05G06360, ORUFI02G06200, EPlORUG00000001818, ORUFI12G10220, ORUFI07G03320, ORUFI01G20380, ORUFI11G12650, ORUFI03G38620, ORUFI05G05090, ORUFI03G38260, ORUFI01G07330, ORUFI03G33150, ORUFI09G19380, ORUFI12G11870,
ORUFI06G21480, ORUFI03G20470, ORUFI06G10060, ORUFI02G34090, ORUFI04G29340, ORUFI11G06550, ORUFI02G36700, ORUFI02G03060, ORUFI07G00600, ORUFI11G23030, ORUFI02G17800, ORUFI04G30600, ORUFI08G01060, ORUFI01G08930, ORUFI04G11950, ORUFI02G39710, ORUFI11G16850, ORUFI05G05970, ORUFI11G11230, ORUFI11G04310, ORUFI03G03950, ORUFI06G29430, ORUFI12G18140, ORUFI02G33060, ORUFI02G16310,
ORUFI11G14780, ORUFI08G00320, ORUFI04G06270, ORUFI07G23740, ORUFI11G15120, ORUFI02G33970, ORUFI01G15560, ORUFI04G14430, ORUFI05G21900, ORUFI06G18570, ORUFI10G07970, ORUFI08G06730, ORUFI07G25620, ORUFI11G05770, ORUFI11G02030, ORUFI09G07860, ORUFI09G12820, ORUFI09G10810, ORUFI06G04170, ORUFI03G31420, ORUFI03G28400, ORUFI02G39890, ORUFI05G03950, ORUFI06G10570, ORUFI05G11700,
ORUFI05G12080, ORUFI06G05060, ORUFI11G25530, ORUFI11G19040, ORUFI02G31590, ORUFI09G18840, ORUFI03G23420, ORUFI03G34460, ORUFI02G11970, ORUFI04G17140, ORUFI10G02130, ORUFI11G16110, ORUFI02G10030, ORUFI02G28740, ORUFI09G02850, ORUFI10G14980, ORUFI02G26680, ORUFI11G03620, ORUFI05G11850, ORUFI05G00330, ORUFI01G12140, ORUFI03G35360, ORUFI06G20090, ORUFI01G04120, ORUFI05G24400,
ORUFI03G14430, ORUFI01G33950, ORUFI12G14640, ORUFI12G04120, ORUFI10G04710, ORUFI03G41490, ORUFI03G01760, ORUFI01G17340, ORUFI07G13120, ORUFI11G04840, ORUFI09G06900, ORUFI02G28140, ORUFI11G20040, ORUFI02G37710, ORUFI07G10340, ORUFI04G11350, ORUFI04G29200, ORUFI01G46840, ORUFI03G34280, ORUFI11G06690, ORUFI10G16010, ORUFI12G21090, ORUFI10G02160, ORUFI09G21440, ORUFI01G33280,
ORUFI05G28400, ORUFI02G14240, ORUFI04G12410, ORUFI03G00820, ORUFI01G30390, ORUFI01G14110, ORUFI08G15300, ORUFI06G17930, ORUFI08G15180, ORUFI01G00720, ORUFI10G13240, ORUFI10G02010, ORUFI03G38550, ORUFI08G09360, ORUFI04G14790, ORUFI04G16500, ORUFI09G20710, ORUFI01G41210, ORUFI01G19160, ORUFI02G28100, ORUFI11G16230, ORUFI06G04030, ORUFI01G30480, ORUFI05G00850, ORUFI12G03290,
ORUFI05G02940, ORUFI03G17820, ORUFI12G21900, ORUFI03G00560, ORUFI11G13840, ORUFI05G12780, ORUFI10G10780, ORUFI11G06030, ORUFI01G02100

Regulon: ORUFI01G39050 targets
